pAo_NRRL_3488 (panAsp-GEM): Galactose/Galactitol metabolism
Organism: Aspergillus oryzae
15 reactions and 24 genes.

reaction | equation | compartment | EC | gene rule | PMID
Phosphoglucomutase | alpha-D-glucose 6-phosphate <-> alpha-D-glucose 1-phosphate | cytoplasm | 5.4.2.2 | cluster_1939 or cluster_3921 or cluster_4723 | -
UDP glucose pyrophosphorylase | alpha-D-glucose 1-phosphate + UTP <-> diphosphate + UDP-glucose | cytoplasm | 2.7.7.9 | cluster_5066 | -
UDP-glucose 4-epimerase | UDP-D-galactose <-> UDP-glucose | cytoplasm | 5.1.3.2 | cluster_11350 or cluster_9311 or cluster_9789 | -
UTP-galactose-1-phosphate uridylyltransferase | alpha-D-galactose 1-phosphate + UDP-glucose <-> alpha-D-glucose 1-phosphate + UDP-D-galactose | cytoplasm | 2.7.7.12 | cluster_11088 | -
UTP-galactose-1-phosphate uridylyltransferase | alpha-D-galactose 1-phosphate + UTP <-> diphosphate + UDP-D-galactose | cytoplasm | 2.7.7.10 | cluster_11088 | -
Alpha-galactosidase | H2O + melibiose -> D-galactose + alpha-D-glucose | cytoplasm | 3.2.1.22 | cluster_1210 or cluster_4117 | -
Aldehyde reductase | D-galactose + NADPH <-> galactitol + NADP(+) | cytoplasm | 1.1.1.21 | cluster_10698 or cluster_11906 or cluster_12786 or cluster_315 | -
Galactokinase | ATP + D-galactose -> ADP + alpha-D-galactose 1-phosphate | cytoplasm | 2.7.1.6 | cluster_7081 | -
Galactose oxidase | D-galactose + oxygen + H2O -> D-galactonate + hydrogen peroxide | cytoplasm | 1.1.3.9 | cluster_3885 or cluster_4504 | -
Beta-fructofuranosidase | H2O + sucrose -> D-fructose + alpha-D-glucose | extracellular | 3.2.1.26 | cluster_3333 | -
Beta-fructofuranosidase | H2O + raffinose -> D-fructose + melibiose | extracellular | 3.2.1.26 | cluster_3333 | -
Alpha-galactosidase | H2O + melibiose -> D-galactose + alpha-D-glucose | extracellular | 3.2.1.22 | cluster_3846 or cluster_4882 or cluster_7171 | -
Tagatose kinase | ATP + tagatose <-> ADP + tagatose 6-phosphate | cytoplasm | 2.7.1.101 | - | -
Phosphofructokinase | ATP + tagatose 6-phosphate <-> ADP + D-tagatofuranose 1,6-bisphosphate | cytoplasm | 2.7.1.11 | cluster_3556 | -
Tagatose-bisphosphate aldolase | D-tagatofuranose 1,6-bisphosphate <-> D-glyceraldehyde 3-phosphate + glycerone phosphate | cytoplasm | 4.1.2.40 | cluster_1039 or cluster_11974 | -